A KEGG organism pathway
Organism: Akkermansia glycaniphila (Prokaryotes > Bacteria > Verrucomicrobiota > Akkermansia)
Genes are placed on KEGG's reference pathway by orthology. The organism may not use every step.

Reaction sequence 1:
1. L-Glutamate => N-Acetyl-L-glutamate. Acetyl-CoA + L-Glutamate <=> CoA + N-Acetyl-L-glutamate (R00259, EC 2.3.1.1). Catalysed by glutamate N-acetyltransferase / amino-acid N-acetyltransferase: PYTT_2460; amino-acid N-acetyltransferase: PYTT_0296.
2. N-Acetyl-L-glutamate => N-Acetyl-L-glutamate 5-phosphate. ATP + N-Acetyl-L-glutamate <=> ADP + N-Acetyl-L-glutamate 5-phosphate (R02649, EC 2.7.2.8). Catalysed by acetylglutamate kinase: PYTT_0936.
3. N-Acetyl-L-glutamate 5-phosphate => N-Acetyl-L-glutamate 5-semialdehyde. N-Acetyl-L-glutamate 5-semialdehyde + Orthophosphate + NADP+ <=> N-Acetyl-L-glutamate 5-phosphate + NADPH + H+ (R03443, EC 1.2.1.38). Catalysed by N-acetyl-gamma-glutamyl-phosphate reductase: PYTT_0415.
4. N-Acetyl-L-glutamate 5-semialdehyde => N-Acetylornithine. N-Acetylornithine + 2-Oxoglutarate <=> N-Acetyl-L-glutamate 5-semialdehyde + L-Glutamate (R02283, EC 2.6.1.11). Catalysed by acetylornithine/N-succinyldiaminopimelate aminotransferase: PYTT_1734.
5. N-Acetylornithine <=> L-Ornithine. N-Acetylornithine + L-Glutamate <=> L-Ornithine + N-Acetyl-L-glutamate (R02282, EC 2.3.1.35). Catalysed by glutamate N-acetyltransferase / amino-acid N-acetyltransferase: PYTT_2460.

Reaction sequence 2:
1. Carbamoyl phosphate + L-Ornithine => L-Citrulline. Carbamoyl phosphate + L-Ornithine <=> Orthophosphate + L-Citrulline (R01398, EC 2.1.3.3). Catalysed by ornithine carbamoyltransferase: PYTT_0712.
2. L-Citrulline + L-Aspartate => N-(L-Arginino)succinate. ATP + L-Citrulline + L-Aspartate <=> AMP + Diphosphate + N-(L-Arginino)succinate (R01954, EC 6.3.4.5). Catalysed by argininosuccinate synthase: PYTT_0429.
3. N-(L-Arginino)succinate => L-Arginine + Fumarate. N-(L-Arginino)succinate <=> Fumarate + L-Arginine (R01086, EC 4.3.2.1). Catalysed by argininosuccinate lyase: PYTT_2258.

Reaction sequence 3 (genes listed for only part of it):
1. Ammonia => L-Glutamine. ATP + L-Glutamate + Ammonia <=> ADP + Orthophosphate + L-Glutamine (R00253, EC 6.3.1.2). Catalysed by glutamine synthetase: PYTT_0047.
2. L-Glutamine => Carbamoyl phosphate. 2 ATP + L-Glutamine + HCO3- + H2O <=> 2 ADP + Orthophosphate + L-Glutamate + Carbamoyl phosphate (R00575, EC 6.3.5.5). Catalysed by carbamoyl-phosphate synthase large subunit: PYTT_1806, PYTT_1500; carbamoyl-phosphate synthase small subunit: PYTT_1799.
3. Carbamoyl phosphate => L-Citrulline. Reaction R01398 (PYTT_0712), as in step 1 of reaction sequence 2.
4. L-Citrulline => N-(L-Arginino)succinate. Reaction R01954 (PYTT_0429), as in step 2 of reaction sequence 2.
5. N-(L-Arginino)succinate => L-Arginine. Reaction R01086 (PYTT_2258), as in step 3 of reaction sequence 2.
6. L-Arginine => CO2 + Ammonia. Reaction R13308. No gene is listed for this step.

Further reactions:
  L-Glutamate <=> Ammonia. L-Glutamate + NADP+ + H2O <=> 2-Oxoglutarate + Ammonia + NADPH + H+ (R00248, EC 1.4.1.4). Catalysed by glutamate dehydrogenase (NADP+): PYTT_2340.
  L-Glutamine => Ammonia. L-Glutamine + H2O <=> L-Glutamate + Ammonia (R00256, EC 3.5.1.2, 6.3.5.5). Catalysed by glutaminase: PYTT_2324; carbamoyl-phosphate synthase large subunit: PYTT_1806, PYTT_1500; carbamoyl-phosphate synthase small subunit: PYTT_1799; phosphoribosylformylglycinamidine synthase subunit PurQ / glutaminase: PYTT_1103.
  2-Oxoglutarate => L-Glutamate. L-Aspartate + 2-Oxoglutarate <=> Oxaloacetate + L-Glutamate (R00355, EC 2.6.1.1). Catalysed by aspartate aminotransferase: PYTT_2265.

This pathway is Arginine biosynthesis - Akkermansia glycaniphila.
KEGG pathway agl00220
Class: Metabolism > Amino acid metabolism

Modules complete in this genome:
  Ornithine biosynthesis, glutamate => ornithine (M00028)
  Arginine biosynthesis, ornithine => arginine (M00844)
